Organism: Lynx pardinus. Proteins placed by automatic annotation (unreviewed entries).

Member: non-specific serine/threonine protein kinase (EC 2.7.11.1). Genes: LYPA_23C015124 (A0A485MA74)
  L-seryl-[protein] + ATP = O-phospho-L-seryl-[protein] + ADP + H(+) [RHEA:17989]
  L-threonyl-[protein] + ATP = O-phospho-L-threonyl-[protein] + ADP + H(+) [RHEA:46608]
Member: small monomeric GTPase (EC 3.6.5.2). Genes: LYPA_23C002454 (A0A485N362)
  GTP + H2O = GDP + phosphate + H(+) [RHEA:19669]
Member: non-specific serine/threonine protein kinase (EC 2.7.11.1). Genes: LYPA_23C015124 (A0A485MCW6)
  L-threonyl-[protein] + ATP = O-phospho-L-threonyl-[protein] + ADP + H(+) [RHEA:46608]
  L-seryl-[protein] + ATP = O-phospho-L-seryl-[protein] + ADP + H(+) [RHEA:17989]
Other members. Genes: LYPA_23C015184 (A0A485M956), LYPA_23C015222 (A0A485M990), LYPA_23C013815 (A0A485MA23), LYPA_23C013771 (A0A485MA92), LYPA_23C015124 (A0A485MAV7), LYPA_23C015257 (A0A485MB63), LYPA_23C022406 (A0A485MBH8), LYPA_23C009024 (A0A485MBU4), RNF8 (LYPA_23C017111, A0A485MBV7), LYPA_23C019519 (A0A485MD01), LYPA_23C015068 (A0A485MDI1), LYPA_23C018084 (A0A485MF08), LYPA_23C010996 (A0A485MF99), LYPA_23C006014 (A0A485MG03), LYPA_23C018678 (A0A485MG04), LYPA_23C004237 (A0A485MGH5), LYPA_23C008549 (A0A485MH88), LYPA_23C021365 (A0A485MHJ3), LYPA_23C008557 (A0A485MID4), LYPA_23C021913 (A0A485MIM8), LYPA_23C014871 (A0A485MKJ8), LYPA_23C003366 (A0A485MKL4), LYPA_23C015415 (A0A485MKZ3), LYPA_23C002041 (A0A485ML12), LYPA_23C010414 (A0A485MLR7), LYPA_23C017995 (A0A485MM06), LYPA_23C004617 (A0A485MM64), LYPA_23C009906 (A0A485MQA4), LYPA_23C004211 (A0A485MQX1), LYPA_23C019713 (A0A485MS20), LYPA_23C018222 (A0A485MSH5), LYPA_23C021716 (A0A485MSM0), LYPA_23C021738 (A0A485MSM8), LYPA_23C004537 (A0A485MTW3), LYPA_23C012469 (A0A485MV09), LYPA_23C004616 (A0A485MVW3), LYPA_23C012990 (A0A485MWX3), LYPA_23C017191 (A0A485MX07), LYPA_23C012340 (A0A485MXP2), LYPA_23C022715 (A0A485MY54), LYPA_23C004827 (A0A485MZ73), LYPA_23C008380 (A0A485MZD5), LYPA_23C004134 (A0A485N0U4), LYPA_23C019733 (A0A485N105), LYPA_23C008164 (A0A485N1L9), LYPA_23C011980 (A0A485N2Z4), LYPA_23C009469 (A0A485N4A5), LYPA_23C000743 (A0A485N4F0), LYPA_23C010440 (A0A485N4M7), LYPA_23C002713 (A0A485N553), LYPA_23C021441 (A0A485N7A3), LYPA_23C019182 (A0A485N7Q0), LYPA_23C021048 (A0A485N874), LYPA_23C008377 (A0A485N8T1), LYPA_23C021374 (A0A485N9E1), LYPA_23C014742 (A0A485NAM5), LYPA_23C017869 (A0A485NAY3), LYPA_23C017849 (A0A485NBH3), LYPA_23C008694 (A0A485NBQ5), LYPA_23C019572 (A0A485NBZ5), LYPA_23C021426 (A0A485NC09), LYPA_23C014740 (A0A485NCI3), LYPA_23C005307 (A0A485NCR8), LYPA_23C022014 (A0A485NDI6), LYPA_23C005304 (A0A485NEF0), LYPA_23C021294 (A0A485NEL4), RNF168 (LYPA_23C018156, A0A485NEP2), LYPA_23C019584 (A0A485NFE7), LYPA_23C014233 (A0A485NFT2), LYPA_23C009251 (A0A485NFU9), LYPA_23C004879 (A0A485NGN9), LYPA_23C001647 (A0A485NHA6), LYPA_23C005479 (A0A485NHG9), LYPA_23C005210 (A0A485NHM4), LYPA_23C005534 (A0A485NHU2), LYPA_23C002568 (A0A485NHV8), LYPA_23C016310 (A0A485NI57), LYPA_23C014844 (A0A485NID0), LYPA_23C012114 (A0A485NIM0), LYPA_23C018152 (A0A485NIV1), LYPA_23C016559 (A0A485NK17), LYPA_23C000939 (A0A485NKV6), LYPA_23C011424 (A0A485NL07), LYPA_23C005392 (A0A485NLS4), LYPA_23C001917 (A0A485NLZ1), LYPA_23C005383 (A0A485NN04), LYPA_23C001125 (A0A485NN08), LYPA_23C005509 (A0A485NNH4), LYPA_23C017775 (A0A485NPT6), LYPA_23C003928 (A0A485NRA2), LYPA_23C007848 (A0A485NTX0), LYPA_23C004589 (A0A485NUM2), LYPA_23C016471 (A0A485NVE8), LYPA_23C020335 (A0A485NVG4), LYPA_23C006466 (A0A485NVN6), LYPA_23CLNC001234 (A0A485NW27), LYPA_23C021539 (A0A485NX27), LYPA_23C008427 (A0A485NX41), LYPA_23C001430 (A0A485NXK1), LYPA_23C023041 (A0A485NXQ9), LYPA_23C009421 (A0A485NXY9), LYPA_23C012019 (A0A485NYJ4), LYPA_23C007245 (A0A485NYZ2), LYPA_23C014476 (A0A485P003), LYPA_23C006879 (A0A485P0P6), LYPA_23C022596 (A0A485P1K8), LYPA_23C003262 (A0A485P2F2), LYPA_23C016838 (A0A485P2M3), LYPA_23C021564 (A0A485P2R5), LYPA_23C000120 (A0A485P4G5), LYPA_23C010063 (A0A485P4L2), LYPA_23C011481 (A0A485P4M5), LYPA_23C020756 (A0A485P6J1), LYPA_23C019049 (A0A485P7J5), LYPA_23C022483 (A0A485P820), LYPA_23C006849 (A0A485P9R3), LYPA_23C006486 (A0A485PB48), LYPA_23C009701 (A0A485PBK7), LYPA_23C002111 (A0A485PBW3), LYPA_23C001445 (A0A485PC45), LYPA_23C013630 (A0A485PC76), LYPA_23C016457 (A0A485PCG5), LYPA_23C005203 (A0A485PD89), LYPA_23C017636 (A0A485PE84), LYPA_23C016882 (A0A485PED3), LYPA_23C018565 (A0A485PFD4), LYPA_23C020499 (A0A485PFH4), LYPA_23C000927 (A0A485PFM1), LYPA_23C009717 (A0A485PG42), LYPA_23C011670 (A0A485PG60), LYPA_23C018970 (A0A485PGR6), LYPA_23C019588 (A0A485PHN8), LYPA_23C018369 (A0A485PHX9), LYPA_23C019040 (A0A485PIJ1), LYPA_23C004916 (A0A485PJE6), LYPA_23C000633 (A0A485PKM8), LYPA_23C010903 (A0A485PKZ8), LYPA_23C002430 (A0A485PM85), LYPA_23C008898 (A0A485PPS8), LYPA_23C014148 (A0A485PS74), LYPA_23C016859 (A0A485PSH6), LYPA_23C016682 (A0A485PTH7), LYPA_23C009996 (A0A485PUI2)

Pathway: protein ubiquitination (protein modification) in Lynx pardinus.
